L-alanine degradation via dehydrogenase pathway in Cohnella nanjingensis

Class: Amino-acid degradation. Proteins placed by automatic annotation (unreviewed entries).

Sub-pathway: NH(3) and pyruvate from L-alanine
Step 1 of 1: alanine dehydrogenase (EC 1.4.1.1). Genes: ald (H7C19_05590, A0A7X0RPI7)
  L-alanine + NAD(+) + H2O = pyruvate + NH4(+) + NADH + H(+) [RHEA:18405]
